Novobiocin biosynthesis - Corynebacterium renale
KEGG pathway crl00401
Organism: Corynebacterium renale (Prokaryotes > Bacteria > Actinomycetota > Corynebacterium)
The steps and any description are KEGG's general ones. This genome's genes are matched to them by orthology.
Class: Metabolism > Biosynthesis of other secondary metabolites

Reactions:
- L-Tyrosine <=> 3-(4-Hydroxyphenyl)pyruvate. L-Tyrosine + 2-Oxoglutarate <=> 3-(4-Hydroxyphenyl)pyruvate + L-Glutamate (R00734, EC 2.6.1.9). Catalysed by histidinol-phosphate aminotransferase: pat (NCTC7448_00931), hisC (NCTC7448_02192).
- Prephenate => 3-(4-Hydroxyphenyl)pyruvate. Prephenate + NAD+ <=> 3-(4-Hydroxyphenyl)pyruvate + CO2 + NADH + H+ (R01728, EC 1.3.1.12). Catalysed by prephenate dehydrogenase: tyrA (NCTC7448_00937).
